A KEGG organism pathway
Organism: Sphingomonas panacis (Prokaryotes > Bacteria > Alphaproteobacteria > Sphingomonas)
Genes are placed on KEGG's reference pathway by orthology. The organism may not use every step.

Interactions and regulation (reference wiring, genes placed by orthology):
- Key: -> activation, -| inhibition, => induced expression, =| repressed expression, --- binding, -+- dissociation, ..> indirect effect, -/- lost interaction, ... state change.
- UDPMurNAc(oyl-L-Ala-D-gamma-Glu-L-Lys-D-Ala-D-Ala) -| AWL63_03850 [ampR]
- AWL63_03810 [adeS] -> AWL63_03820 [adeA]; AWL63_03825 [adeB] (indirect effect)
- AWL63_02600 [penP]/AWL63_20610 [penP] -| beta-Lactam antibiotics
- beta-Lactam antibiotics -| AWL63_03930 [mrcA]/AWL63_05070 [mrcA]/AWL63_11220 [mrcA]; AWL63_15315 [mrdA]; AWL63_11825 [ftsI]; the complex of AWL63_03175 [acrB]/AWL63_12540 [acrB]/AWL63_03825 [adeB] + AWL63_03180 [acrA] group (AWL63_03180 [acrA], AWL63_05570 [acrA], AWL63_06560 [acrA], AWL63_12545 [acrA], AWL63_15440 [acrA], AWL63_03820 [adeA]) + AWL63_21240 [tolC] group (AWL63_21240 [tolC], AWL63_00145 [oprM], AWL63_03170 [oprM], AWL63_03830 [oprM], AWL63_12535 [oprM], AWL63_15020 [oprM], AWL63_15435 [oprM])
- beta-Lactam antibiotics -> AWL63_13395 [ampG] (indirect effect)
- AWL63_13395 [ampG] -> AWL63_12255 [nagZ]/AWL63_15995 [nagZ] (indirect effect)
- AWL63_12255 [nagZ]/AWL63_15995 [nagZ] -| AWL63_03850 [ampR] (indirect effect)
- AWL63_03855 [bla2] -| beta-Lactam antibiotics
- AWL63_03815 [adeR] -> AWL63_03820 [adeA]; AWL63_03825 [adeB] (indirect effect)

Genes:
- AWL63_12255: beta-hexosaminidase [K01207; EC 3.2.1.52]
- AWL63_15995: glycoside hydrolase [K01207; EC 3.2.1.52]
- AWL63_03180: efflux transporter periplasmic adaptor subunit [K03585]
- AWL63_05570: efflux transporter periplasmic adaptor subunit [K03585]
- AWL63_06560: efflux transporter periplasmic adaptor subunit [K03585]
- AWL63_12545: efflux transporter periplasmic adaptor subunit [K03585]
- AWL63_15440: efflux transporter periplasmic adaptor subunit [K03585]
- AWL63_11825: peptidoglycan glycosyltransferase [K03587; EC 3.4.16.4]
- AWL63_03930: penicillin-binding protein [K05366; EC 2.4.99.28, 3.4.16.4]
- AWL63_05070: penicillin-binding protein [K05366; EC 2.4.99.28, 3.4.16.4]
- AWL63_11220: penicillin-binding protein [K05366; EC 2.4.99.28, 3.4.16.4]
- AWL63_15315: penicillin-binding protein 2 [K05515; EC 3.4.16.4]
- AWL63_13395: hypothetical protein [K08218]
- AWL63_21240: hypothetical protein [K12340]
- AWL63_02600: serine hydrolase [K17836; EC 3.5.2.6]
- AWL63_20610: class A beta-lactamase [K17836; EC 3.5.2.6]
- AWL63_03855: subclass B3 metallo-beta-lactamase [K17837; EC 3.5.2.6]
- AWL63_03850: LysR family transcriptional regulator [K17850]
- AWL63_03175: multidrug transporter [K18138]
- AWL63_12540: multidrug transporter [K18138]
- AWL63_00145: RND transporter [K18139]
- AWL63_03170: transporter [K18139]
- AWL63_03830: RND transporter [K18139]
- AWL63_12535: transporter [K18139]
- AWL63_15020: RND transporter [K18139]
- AWL63_15435: RND transporter [K18139]
- AWL63_03810: hypothetical protein [K18143; EC 2.7.13.3]
- AWL63_03815: two-component system response regulator [K18144]
- AWL63_03820: efflux transporter periplasmic adaptor subunit [K18145]
- AWL63_03825: acriflavine resistance protein B [K18146]
- AWL63_02830: hypothetical protein [K18148]

This pathway is beta-Lactam resistance - Sphingomonas panacis.
KEGG pathway span01501
Class: Human Diseases > Drug resistance: antimicrobial

Modules complete in this genome:
- beta-Lactam resistance, Bla system (M00627)
- Multidrug resistance, efflux pump AdeABC (M00649)
